One subsystem of Path2Models BMID000000140574, a genome-scale metabolic model of Acidovorax sp. (strain JS42): 16 reactions and 22 genes.
The model assigns no subsystems; reactions are grouped by the KEGG pathway of their KEGG reaction, so a group may be only a fragment of its pathway. Arrows are two-way because the pipeline did not curate directions.

1. D-glycero-beta-D-manno-heptose-7-phosphate aldose-ketose-isomerase, EC 5.3.1.28
   sedoheptulose 7-phosphate(2-) <=> D-glycero-beta-D-manno-heptose 7-phosphate  (intracellular)
   Genes: Ajs_0415
   KEGG R05645

2. D-glycero-beta-D-manno-heptose 1,7-bisphosphate 7-phosphohydrolase, EC 3.1.3.82
   D-glycero-beta-D-manno-heptose 1,7-bisphosphate + H2O <=> D-glycero-beta-D-manno-heptose 1-phosphate + phosphate  (intracellular)
   Genes: Ajs_0529
   KEGG R05647

3. R05146, EC 2.3.1.-
   (KDO)2-(lauroyl)-lipid IVA + holo-[acyl-carrier protein] <=> a dodecanoyl-[acp] + (KDO)2-lipid IVA  (intracellular)
   Genes: Ajs_0706 or Ajs_0707 or Ajs_3056
   KEGG R05146

4. CMP-3-deoxy-D-manno-oct-2-ulosonate:(KDO)-lipid IVA 3-deoxy-D-manno-oct-2-ulosonate transferase, EC 2.4.99.13
   H(+) + CMP + (KDO)2-lipid IVA <=> (KDO)-lipid IVA + CMP-3-deoxy-D-manno-octulosonate  (intracellular)
   Genes: Ajs_2022
   KEGG R05074, R06285

5. CTP:3-deoxy-D-manno-octulosonate cytidylyltransferase, EC 2.7.7.38
   H(+) + diphosphate(3-) + CMP-3-deoxy-D-manno-octulosonate <=> CTP(3-) + 3-deoxy-D-manno-octulosonate  (intracellular)
   Genes: Ajs_2307 or MetaCyc_GHWE_2336_MONOMER
   KEGG R03351

6. 3-Deoxy-D-manno-octulosonate-8-phosphate 8-phosphohydrolase, EC 3.1.3.45
   phosphate + 3-deoxy-D-manno-octulosonate <=> 8-phosphonato-3-deoxy-D-manno-oct-2-ulosonate(3-) + H2O  (intracellular)
   Genes: Ajs_4131 or MetaCyc_GHWE_4195_MONOMER
   KEGG R03350

7. phosphoenolpyruvate:D-arabinose-5-phosphate C-(1-carboxyvinyl)transferase (phosphate-hydrolysing, 2-carboxy-2-oxoethyl-forming), EC 2.5.1.55, 4.1.2.16
   D-arabinose 5-phosphate + H2O + phosphoenolpyruvate <=> 8-phosphonato-3-deoxy-D-manno-oct-2-ulosonate(3-) + phosphate  (intracellular)
   Genes: Ajs_0999 or MetaCyc_GHWE_1006_MONOMER
   KEGG R03254

8. CMP-3-deoxy-D-manno-oct-2-ulosonate:lipid IVA 3-deoxy-D-manno-oct-2-ulosonate transferase, EC 2.4.99.12
   H(+) + (KDO)-lipid IVA + CMP <=> lipid IVA(4-) + CMP-3-deoxy-D-manno-octulosonate  (intracellular)
   Genes: Ajs_2022
   KEGG R04658

9. ATP:2,3,2',3'-tetrakis(3-hydroxytetradecanoyl)-D-glucosaminyl-beta-D-1,6-glucosaminyl-alpha-phosphate 4-O'-phosphotransferase, EC 2.7.1.130
   H(+) + lipid IVA(4-) + ADP <=> lipid A disaccharide + ATP  (intracellular)
   Genes: Ajs_2305 or MetaCyc_GHWE_2334_MONOMER
   KEGG R04657

10. UDP-2,3-bis(3-hydroxytetradecanoyl)glucosamine:2,3-bis-(3-hydroxytetradecanoyl)-alpha-D-glucosaminyl-1-phosphate 2,3-bis(3-hydroxytetradecanoyl)-glucosaminyltransferase, EC 2.4.1.182
   H(+) + lipid A disaccharide + UDP <=> UDP-2,3-bis(3-hydroxytetradecanoyl)-D-glucosamine(2-) + lipid X(2-)  (intracellular)
   Genes: Ajs_2572 or MetaCyc_GHWE_2334_MONOMER or MetaCyc_GHWE_2606_MONOMER
   KEGG R04606

11. UDP-2,3-bis[(3R)-3-hydroxymyristoyl]-alpha-D-glucosamine 2,3-bis[(3R)-3-hydroxymyristoyl]-beta-D-glucosaminyl 1-phosphate phosphohydrolase, EC 3.6.1.54
   2 H(+) + lipid X(2-) + UMP(2-) <=> UDP-2,3-bis(3-hydroxytetradecanoyl)-D-glucosamine(2-) + H2O  (intracellular)
   Genes: Ajs_1619 or MetaCyc_GHWE_1639_MONOMER
   KEGG R04549

12. (3R)-3-hydroxymyristoyl-[acyl-carrier protein]:UDP-3-O-[(3R)-3-hydroxymyristoyl]-alpha-D-glucosamine N-acetyltransferase, EC 2.3.1.191
   UDP-2,3-bis(3-hydroxytetradecanoyl)-D-glucosamine(2-) + holo-[acyl-carrier protein] <=> (3R)-3-Hydroxytetradecanoyl-[acyl-carrier protein] + UDP-3-O-[(3R)-3-hydroxytetradecanoyl]-D-glucosamine(1-)  (intracellular)
   Genes: Ajs_2575
   KEGG R04550

13. (R)-3-Hydroxytetradecanoly-[acyl-carrier-protein]:UDP-N-acetyl-glucosamine 3-O-(3-hydroxytetradecanoyl)transferase, EC 2.3.1.129
   UDP-3-O-[(3R)-3-hydroxytetradecanoyl]-N-acetyl-alpha-D-glucosamine + holo-[acyl-carrier protein] <=> (3R)-3-Hydroxytetradecanoyl-[acyl-carrier protein] + UDP-N-acetyl-alpha-D-glucosamine(2-)  (intracellular)
   Genes: Ajs_2573
   KEGG R04567

14. UDP-3-O-[(3R)-3-hydroxymyristoyl]-N-acetylglucosamine amidohydrolase, EC 3.5.1.108
   H2O + UDP-3-O-[(3R)-3-hydroxytetradecanoyl]-N-acetyl-alpha-D-glucosamine <=> UDP-3-O-[(3R)-3-hydroxytetradecanoyl]-D-glucosamine(1-) + acetate  (intracellular)
   Genes: Ajs_3663 or MetaCyc_GHWE_3710_MONOMER
   KEGG R04587

15. D-glycero-alpha-D-manno-heptose 1,7-bisphosphate 7-phosphohydrolase, EC 3.1.3.83
   H2O + D-glycero-alpha-D-manno-heptose 1,7-bisphosphate <=> D-glycero-alpha-D-manno-heptose 1-phosphate + phosphate  (intracellular)
   Genes: Ajs_0529
   KEGG R09771

16. D-glycero-alpha-D-manno-heptose 7-phosphate aldose-ketose-isomerase, EC 5.3.1.28
   sedoheptulose 7-phosphate(2-) <=> D-glycero-alpha-D-manno-heptose 7-phosphate  (intracellular)
   Genes: Ajs_0415
   KEGG R09769

Subsystem: Lipopolysaccharide biosynthesis